5-phospho-alpha-D-ribose 1-diphosphate biosynthesis in Verminephrobacter eiseniae EF01-2

Class: Metabolic intermediate biosynthesis. Proteins placed by automatic annotation (unreviewed entries).

Sub-pathway: 5-phospho-alpha-D-ribose 1-diphosphate from D-ribose 5-phosphate (route I)
Step 1 of 1: ribose-phosphate diphosphokinase (EC 2.7.6.1). Genes: prs (Veis_0951, A1WGH2)
  D-ribose 5-phosphate + ATP = 5-phospho-alpha-D-ribose 1-diphosphate + AMP + H(+) [RHEA:15609]

Sub-pathway: 5-phospho-alpha-D-ribose 1-diphosphate from D-ribose 5-phosphate (route II)
Step 3 of 3: ribose 1,5-bisphosphate phosphokinase (EC 2.7.4.23). Genes: phnN (Veis_2955, A1WM33)
  alpha-D-ribose 1,5-bisphosphate + ATP = 5-phospho-alpha-D-ribose 1-diphosphate + ADP [RHEA:20109]
